Organism: Solanum tuberosum
Source: MapMan bin assignment (PLAZA 5.0)

Genes assigned to this bin (1):
- LOC102577589 (uncharacterized LOC102577589)

MapMan bin: Cell cycle organisation > mitosis and meiosis > chromosome segregation > kinetochore proteins > kinetochore assembly protein (CENP-C)
Identifier: 13.3.2.3.1
Parent bin: Cell cycle organisation > mitosis and meiosis > chromosome segregation > kinetochore proteins
